Organism: Allosaccharopolyspora coralli. Proteins placed by automatic annotation (unreviewed entries).

Sub-pathway: L-kynurenine from L-tryptophan
Step 1 of 2: tryptophan 2,3-dioxygenase (EC 1.13.11.11). Genes: kynA (GIY23_19300, A0A5Q3QCJ8)
  L-tryptophan + O2 = N-formyl-L-kynurenine [RHEA:24536]

Pathway: L-tryptophan degradation via kynurenine pathway (amino-acid degradation) in Allosaccharopolyspora coralli.
